Cell wall organisation > hemicellulose > xyloglucan
Physcomitrium patens, MapMan bin assignment (PLAZA 5.0)

Identifier: 21.2.1
Parent bin: Cell wall organisation > hemicellulose
Child terms with annotated genes: Cell wall organisation > hemicellulose > xyloglucan > biosynthesis (40); Cell wall organisation > hemicellulose > xyloglucan > modification and degradation (13)

Cell wall organisation > hemicellulose > xyloglucan > biosynthesis (40):
LOC112272654, LOC112273888, LOC112274278, LOC112274526, LOC112274655, LOC112274881, LOC112275154, LOC112275198, LOC112275313, LOC112275784, LOC112278395, LOC112280703, LOC112280972, LOC112281684, LOC112282482, LOC112282748, LOC112283262, LOC112283694, LOC112284696, LOC112286110, LOC112287030, LOC112289411, LOC112289435, LOC112291415, LOC112291820,
LOC112292455, LOC112293383, LOC112294098, LOC112295029, LOC112295287, LOC112295388, LOC112295468, LOC112295593, LOC112296079, Pp3c13_8950, Pp3c14_3500, Pp3c1_6290, Pp3c1_6320, Pp3c9_4200, Pp3c9_4201

Cell wall organisation > hemicellulose > xyloglucan > modification and degradation (13):
- LOC112284528 (putative alpha-glucosidase Os06g0675700)
- LOC112284212 (alpha-xylosidase 1)
- LOC112281065 (alpha-xylosidase 1)
- LOC112279965 (alpha-xylosidase 1)
- LOC112278054 (alpha-xylosidase 1)
- LOC112275118 (alpha-xylosidase 1)
- LOC112295991 (alpha-L-fucosidase 2)
- LOC112289055 (alpha-xylosidase 1)
- LOC112279932 (alpha-xylosidase 1)
- LOC112287321 (alpha-xylosidase 1)
- LOC112287571 (alpha-xylosidase 1)
- LOC112285604 (protein ALTERED XYLOGLUCAN 9)
- LOC112290790 (alpha-xylosidase 1)
